RNA biosynthesis > transcriptional regulation > B3  transcription factor superfamily > transcription factor (LAV-ABI3)
Oryza alta, MapMan bin assignment (PLAZA 5.0)

Identifier: 15.5.5.5
Parent bin: RNA biosynthesis > transcriptional regulation > B3  transcription factor superfamily

Genes assigned to this bin (9):
GWHGAZTO046080, GWHGAZTO032112, GWHGAZTO006559, GWHGAZTO046293, GWHGAZTO032113, GWHGAZTO004701, GWHGAZTO057065, GWHGAZTO058880, GWHGAZTO093221
